Carbohydrate-active enzymes of one genome, by CAZy family (locus or protein name [GenBank protein]).
Glycoside Hydrolases (GH) in 13 proteins; GlycosylTransferases (GT) in 42 proteins; Polysaccharide Lyases (PL) in 1 proteins; Carbohydrate Esterases (CE) in 2 proteins; Carbohydrate-Binding Modules (CBM) in 2 proteins

GH1 (1): E2R43_09250 [QWL49769.1]
GH13 (4): E2R43_01680 [QWL48459.1]; E2R43_07620 [QWL50191.1]; E2R43_05820 [QWL49171.1]; E2R43_05070 (TreY) [QWL49046.1]
GH15 (1): E2R43_07495 [QWL49456.1]
GH28 (1): E2R43_01280 [QWL48391.1]
GH38 (1): E2R43_03040 [QWL48692.1]
GH39 (1): E2R43_09695 [QWL49847.1]
GH65 (1): E2R43_00690 [QWL48294.1]
GHnc (1): E2R43_01665 [QWL48457.1]
GT1 (1): E2R43_00855 [QWL48319.1]
GT2 (6): E2R43_06245 [QWL50164.1]; E2R43_02635 [QWL48616.1]; E2R43_00255 [QWL48216.1]; E2R43_02645 [QWL48618.1]; E2R43_01555 [QWL48442.1]; E2R43_03595 [QWL48787.1]
GT4 (20): E2R43_03580 [QWL48784.1]; E2R43_01410 [QWL48416.1]; E2R43_04205 [QWL48896.1]; E2R43_03600 [QWL48788.1]; E2R43_00850 [QWL48318.1]; E2R43_05030 [QWL49039.1]; E2R43_06275 [QWL50165.1]; E2R43_04100 [QWL48876.1]; E2R43_03585 [QWL48785.1]; E2R43_02700 [QWL48628.1]; E2R43_05005 (GlgA) [QWL49034.1]; E2R43_07335 [QWL50187.1]; E2R43_02685 [QWL48625.1]; E2R43_02615 [QWL50098.1]; E2R43_08120 [QWL49566.1]; E2R43_02660 [QWL48620.1]; E2R43_01915 [QWL48498.1]; E2R43_02680 [QWL48624.1]; E2R43_00875 [QWL48322.1]; E2R43_03560 [QWL48780.1]
GT9 (3): E2R43_07325 [QWL49425.1]; E2R43_07315 [QWL49424.1]; E2R43_07365 [QWL49431.1]
GT20 (1): E2R43_07470 [QWL49452.1]
GT28 (1): E2R43_06605 [QWL49300.1]
GT39 (1): E2R43_07975 [QWL49539.1]
GT51 (3): E2R43_04010 [QWL48859.1]; E2R43_01945 [QWL48503.1]; E2R43_01420 [QWL48418.1]
GT119 (2): E2R43_06610 (FtsW) [QWL49301.1]; E2R43_00105 [QWL48191.1]
GTnc (4): E2R43_01850 [QWL48486.1]; E2R43_07330 [QWL49426.1]; E2R43_02730 [QWL48633.1]; E2R43_07385 [QWL49435.1]
PL1 (1): E2R43_01475 (fragment) [QWL48427.1]
CE14 (2): E2R43_03415 [QWL48755.1]; E2R43_03205 (McA) [QWL50107.1]
CBM48+GH13 (2): E2R43_05075 (TreZ) [QWL49047.1]; E2R43_05825 (GlgB) [QWL49172.1]

The entry described above is Rathayibacter toxicus SA19-14.